One subsystem of EMBL GEMs Bacillus patagoniensis DSM 16117, a genome-scale metabolic model of Bacillus patagoniensis DSM 16117: 5 reactions and 7 genes.
The model file names no subsystems; reactions are grouped by the subsystem or pathway that their identifiers have in BiGG, VMH, KEGG or MetaCyc, so a group may be only a fragment of its pathway.

1. Glutamine synthetase, EC 6.3.1.2
   ATP + L-Glutamate + Ammonium → ADP + L-Glutamine + H+ + Phosphate  (cytosol)
   Genes: WP_078391421.1

2. Glutaminase, EC 6.3.5.5
   L-Glutamine + H2O → L-Glutamate + Ammonium  (cytosol)
   Genes: WP_078393521.1

3. Glutamate dehydrogenase  NAD, EC 1.4.1.4
   L-Glutamate + H2O + NAD+ → 2-Oxoglutarate + H+ + NADH + Ammonium  (cytosol)
   Genes: WP_078394722.1 or WP_078395367.1

4. Glutamate dehydrogenase (NADP), EC 1.4.1.4
   L-Glutamate + H2O + NADP+ ⇌ 2-Oxoglutarate + H+ + NADPH + Ammonium  (cytosol)
   Genes: WP_078393993.1 or WP_078394722.1

5. Glutamate synthase (NADPH), EC 1.4.1.13
   2-Oxoglutarate + L-Glutamine + H+ + NADPH → 2 L-Glutamate + NADP+  (cytosol)
   Genes: WP_078391105.1 and WP_078391106.1

Subsystem: Glutamate metabolism